Organism: Candidatus Levybacteria bacterium, genome GCA_016432345.1 (Other_Bacteria); 9 of 27 orthologous groups of one pathway present.

- FimT, Type IV pilus assembly protein FimT or FimU (COG4970): HYV37_04025 (QQG40695.1, 168 aa)
- GspE, Type II secretion system/type IV pilus assembly ATPase GspE/PulE/PilB (COG2804): HYV37_03130 (QQG40537.1, 561 aa)
- GspF, Type II secretion system/type IV pilus membrane platform protein GspF/PulF/PilC (COG1459): HYV37_03135 (QQG40538.1, 351 aa)
- GspL, Type II secretion system/type IV pilus alignment protein GspL/PulL/PilM (COG4972): HYV37_04005 (QQG40691.1, 345 aa)
- GspM, Type II secretion system/type IV pilus alignment protein GspM/PulM/PilN (COG3166): HYV37_00910 (QQG40868.1, 184 aa)
- GspO, Type II secretion system/type IV prepilin peptidase GspO/PulO/PilD (COG2165): HYV37_03150 (QQG40541.1, 167 aa), HYV37_04030 (QQG41115.1, 144 aa), HYV37_04035 (QQG40696.1, 186 aa), HYV37_04050 (QQG40699.1, 375 aa), HYV37_04055 (QQG41116.1, 190 aa)
- PilO, Type II secretion system/type IV pilus alignment protein PilO (COG3167): HYV37_00905 (QQG40867.1, 203 aa)
- PilF, Type IV pilus assembly pilotin PilF, contains TPR repeats (COG3063): HYV37_00360 (QQG40765.1, 239 aa)
- PilW, Type IV pilus minor pilin/pseudopilin PilW (COG4966): HYV37_04015 (QQG40693.1, 185 aa)
Not found in this genome: EpsS (COG6003), GspC (COG3031), GspD (COG1450), GspN (COG6001), GspO (COG1989), GspS (COG6002), ComE (COG4796), PulJ (COG4795), FimV (COG3170), PilA (COG4969), PilE (COG4968), PilJ (COG6004), PilT (COG2805), PilV (COG4967), PilX (COG4726), PilY1 (COG3419), PilX2 (COG6006), PilY2 (COG6005)

Pathway or system: Type II secretion/Type IV pili.
